MapMan bin: Coenzyme metabolism > chlorophyll metabolism > chlorophyll biosynthesis > Mg-protoporphyrin IX monomethylester cyclase complex > scaffolding component LCAA
Species: Erigeron canadensis
Database: MapMan bin assignment (PLAZA 5.0)
Identifier: 7.13.1.3.2
Parent bin: Coenzyme metabolism > chlorophyll metabolism > chlorophyll biosynthesis > Mg-protoporphyrin IX monomethylester cyclase complex

Genes assigned to this bin (1):
- ECA248G3143
